Vitamin B6 metabolism in Corynebacterium neomassiliense
Subsystem of 2079482.3 (emmamglass/ProbioticsAndWomensHealth), a genome-scale metabolic model of Corynebacterium neomassiliense. It holds 12 reactions and 7 genes.
The model file names no subsystems; reactions are grouped by the subsystem or pathway that their identifiers have in BiGG, VMH, KEGG or MetaCyc, so a group may be only a fragment of its pathway.
Gene identifiers with a prefix, such as leu:Leucomu_04660, appear to be sequence matches in KEGG and can belong to other species.

reaction | equation | compartment | EC | gene rule | PMID
rxn38275_c: PYRIDOXINE-4-DEHYDROGENASE-RXN | Pyridoxol + NADP <=> Pyridoxal + NADPH + H+ | cytosol | 1.1.1.65 | leu:Leucomu_04660 or rle:RL3415 | -
rxn38691_c: Rxnbwi-11.D | ATP + Pyridoxal <=> ADP + Pyridoxal phosphate + H+ | cytosol | 2.7.1.35 | cva:CVAR_1324 | -
rxn03446_c: O-Phospho-4-hydroxy-L-threonine phospho-lyase (adding water) | 4-(Phosphonooxy)-threonine + H2O => 4-Hydroxy-L-threonine + Phosphate | cytosol | 4.2.3.1 | cva:CVAR_1529 | -
rxn03951_c: NAD-dependent threonine 4-phosphate dehydrogenase | NAD + 4-(Phosphonooxy)-threonine <=> 2-Amino-3-oxo-4-phosphonooxybutyrate + NADH + H+ | cytosol | 1.1.1.262 | rhj:HZY79_12550 | -
rxn05116_c: rxn05116 | H+ + 2-Amino-3-oxo-4-phosphonooxybutyrate => 3-Amino-2-oxopropyl phosphate + CO2 | cytosol | - | rhj:HZY79_12550 | -
rxn01252_c: Pyridoxine:oxygen oxidoreductase (deaminating) | O2 + Pyridoxol => H2O2 + Pyridoxal | cytosol | 1.1.3.12, 1.4.3.5 | cva:CVAR_2654 | -
rxn01251_c: Pyridoxamine:oxygen oxidoreductase (deaminating) | PM + H2O + O2 => NH3 + H2O2 + Pyridoxal | cytosol | 1.4.3.5 | cva:CVAR_2654 | -
rxn38692_c: 2.7.1.35 (Plastidal) | ATP + Pyridoxol <=> ADP + H+ + Pyridoxine phosphate | cytosol | 2.7.1.-, 2.7.1.35 | cva:CVAR_1324 | -
rxn38693_c: 1.4.3.5 (Plastidal) | Pyridoxine phosphate + O2 => Pyridoxal phosphate + H2O2 | cytosol | 1.4.3.5 | cva:CVAR_2654 | -
rxn38694_c: 2.7.1.35 (Plastidal) | ATP + PM <=> ADP + H+ + Pyridoxamine phosphate | cytosol | 2.7.1.35 | cva:CVAR_1324 | -
rxn31960_c: 1.4.3.5 (Plastidal) | Pyridoxamine phosphate + H2O + O2 => NH3 + Pyridoxal phosphate + H2O2 | cytosol | 1.4.3.5 | cva:CVAR_2654 | -
rxn03445_c: O-Phospho-4-hydroxy-L-threonine:2-oxoglutarate aminotransferase | 4-(Phosphonooxy)-threonine + 2-Oxoglutarate <=> 2-Oxo-3-hydroxy-4-phosphobutanoate + L-Glutamate | cytosol | 2.6.1.52 | cva:CVAR_0631 | -

Genes: leu:Leucomu_04660, rle:RL3415, cva:CVAR_1529, rhj:HZY79_12550, cva:CVAR_2654, cva:CVAR_1324, cva:CVAR_0631